Adenosylcobalamin biosynthesis in Flavobacterium aquicola

Class: Cofactor biosynthesis. Proteins placed by automatic annotation (unreviewed entries).

Sub-pathway: adenosylcobalamin from cob(II)yrinate a,c-diamide
Step 2 of 7: corrinoid adenosyltransferase (EC 2.5.1.17). Genes: C8P67_102518 (A0A3E0EUZ4)
  2 cob(II)alamin + reduced [electron-transfer flavoprotein] + 2 ATP = 2 adenosylcob(III)alamin + 2 triphosphate + oxidized [electron-transfer flavoprotein] + 3 H(+) [RHEA:28671]
  2 cob(II)yrinate a,c diamide + reduced [electron-transfer flavoprotein] + 2 ATP = 2 adenosylcob(III)yrinate a,c-diamide + 2 triphosphate + oxidized [electron-transfer flavoprotein] + 3 H(+) [RHEA:11528]
Step 5 of 7: adenosylcobinamide-phosphate guanylyltransferase (EC 2.7.7.62); adenosylcobinamide kinase (EC 2.7.1.156). Genes: C8P67_11399 (A0A3E0E7B0)
  adenosylcob(III)inamide phosphate + GTP + H(+) = adenosylcob(III)inamide-GDP + diphosphate [RHEA:22712]
  adenosylcob(III)inamide + GTP = adenosylcob(III)inamide phosphate + GDP + H(+) [RHEA:15765]
  adenosylcob(III)inamide + ATP = adenosylcob(III)inamide phosphate + ADP + H(+) [RHEA:15769]
Step 7 of 7: adenosylcobinamide-GDP ribazoletransferase (EC 2.7.8.26). Genes: cobS (C8P67_113103, A0A3E0E8Z2)
  alpha-ribazole 5'-phosphate + adenosylcob(III)inamide-GDP = adenosylcob(III)alamin 5'-phosphate + GMP + H(+) [RHEA:23560]
  alpha-ribazole + adenosylcob(III)inamide-GDP = adenosylcob(III)alamin + GMP + H(+) [RHEA:16049]
